# Two-component system - Rhizobium sp. Kim5
KEGG pathway rhk02020
Organism: Rhizobium sp. Kim5 (Prokaryotes > Bacteria > Alphaproteobacteria > Rhizobium)
Genes are placed on KEGG's reference pathway by orthology. The organism may not use every step.
Class: Environmental Information Processing > Signal transduction

Interactions and regulation (reference wiring, genes placed by orthology)
Orthophosphate is linked to phoR (relation type not given).
phoR activates phoB/Kim5_PD00252 [phoB]/Kim5_PD00242 [phoB] by phosphorylation.
Potassium cation is linked to Kim5_CH03270 [envZ] (relation type not given).
Kim5_CH03270 [envZ] activates Kim5_CH03271 [ompR] by phosphorylation.
Potassium cation activates kdpD.
kdpD activates kdpE by phosphorylation.
kdpE induces expression of kdpA, kdpB and kdpC.
Kim5_CH03943 [tctE]/Kim5_PC00301 [tctE] activates tctD/Kim5_CH03942 [tctD] by phosphorylation.
tctD/Kim5_CH03942 [tctD] induces expression of Kim5_CH03928 [tctA]/Kim5_CH03717 [tctA], Kim5_CH03929 [tctB]/Kim5_CH03718 [tctB] and Kim5_CH03930 [tctC]/Kim5_CH03719 [tctC].
glnD activates glnB-1.
glnB-1 activates ntrB.
ntrB activates ntrC by phosphorylation.
ntrC induces expression of glnII group (glnII, glnA, Kim5_CH00730 [glnA], Kim5_CH03102 [glnA], Kim5_CH01483 [glnA]).
Nitrogen is linked to ntrB and ntrY (relation type not given).
ntrY activates ntrX by phosphorylation.
ntrX induces expression of nifA.
Succinate/(S)-Malate/L-Aspartate is linked to dctB/Kim5_CH03721 [dctB] (relation type not given).
dctB/Kim5_CH03721 [dctB] activates dctD/Kim5_CH03720 [dctD] by phosphorylation.
dctD/Kim5_CH03720 [dctD] induces expression of dctA.
chvG activates chvI by phosphorylation.
The complex of cheA-1/cheA-2 + mcpE group (mcpE, Kim5_PC00459 [tsr], Kim5_CH01008 [mcp], Kim5_CH01032 [mcp], Kim5_CH01299 [mcp], Kim5_CH01419 [mcp], Kim5_CH00428 [mcp], Kim5_CH00462 [mcp], Kim5_CH00565 [mcp], Kim5_CH00733 [mcp], Kim5_CH00734 [mcp], Kim5_CH02685 [mcp], Kim5_CH03848 [mcp], Kim5_CH03849 [mcp], Kim5_CH04212 [mcp], Kim5_PA00205 [mcp], Kim5_CH03799 [mcp], Kim5_CH03041 [mcp], Kim5_PC00182 [mcp], Kim5_PC00272 [mcp], Kim5_PD00127 [mcp], Kim5_PD00562 [mcp]) + cheW-1 group (cheW-1, cheW-3, cheW-2, Kim5_CH03850 [cheW], Kim5_PA00169 [cheW], Kim5_CH03847 [cheW], Kim5_PA00170 [cheW]) activates cheY group (cheY, Kim5_CH00661 [cheY], Kim5_CH03852 [cheY], Kim5_CH03609 [cheY]) and cheB-1 group (cheB-1, cheB-2, Kim5_PC00064 [cheB], Kim5_PC00065 [cheBR]) by phosphorylation.
cheB-1 group inhibits mcpE group by demethylation.
cheR-1/cheR-2/Kim5_PC00065 [cheBR] activates mcpE group by methylation.
Kim5_CH01417 [divJ] activates pleD and divK by phosphorylation.
divK activates Kim5_CH01462 [pleC]/Kim5_CH02571 [pleC].
divK indirectly inhibits Kim5_CH02451 [cckA].
Kim5_CH02451 [cckA] activates Kim5_CH03610 [chpT] by phosphorylation.
Kim5_CH03610 [chpT] inhibits Kim5_CH03915 [cpdR]/Kim5_CH04149 [cpdR] by phosphorylation.
Kim5_CH03610 [chpT] activates ctrA by phosphorylation.
Kim5_CH01462 [pleC]/Kim5_CH02571 [pleC] activates pleD by phosphorylation.
pleD is linked to 3',5'-Cyclic diGMP (relation type not given).
regB activates actR by phosphorylation.
actR induces expression of cycM/Kim5_CH02763 [CYC]/Kim5_PB00094 [CYC], nifA, petA, petB, petC, fixN, fixO, fixQ, fixP, cydA, cydB and Kim5_PD00471 [cydX].

Genes
phoR (Kim5_CH00539): phosphate regulon sensor histidine kinase protein [K07636; EC 2.7.13.3]
phoB (Kim5_CH00546): phosphate regulon transcriptional regulatory protein PhoB [K07657]
Kim5_PD00252: response regulator CheY-like domain-containing protein [K07657]
Kim5_PD00242: response regulator CheY-like domain-containing protein [K07657]
Kim5_CH00541: ABC transporter substrate-binding protein [K02040]
Kim5_CH03270: sensor histidine kinase protein [K07638; EC 2.7.13.3]
Kim5_CH03271: transcriptional regulatory OmpR protein [K07659]
degP-1 (Kim5_CH01250): serine protease Do 1 [K04771; EC 3.4.21.107]
degP-3 (Kim5_CH01458): serine protease Do 3 [K04771; EC 3.4.21.107]
degP-5 (Kim5_CH03002): serine protease Do 5 [K04771; EC 3.4.21.107]
Kim5_CH01472: RND family efflux transporter protein [K07799]
flaC-1 (Kim5_CH00693): flagellin C 1 [K02406]
flaC-2 (Kim5_CH00694): flagellin C 2 [K02406]
flaC-3 (Kim5_CH00695): flagellin C 3 [K02406]
flaC-4 (Kim5_CH00696): flagellin C 4 [K02406]
flaC-5 (Kim5_CH04479): flagellin C 5 [K02406]
Kim5_CH03019: flagellin domain-containing protein [K02406]
flaC-6 (Kim5_PB00387): flagellin C 6 [K02406]
motA (Kim5_CH00678): motility protein MotA [K02556]
kdpD (Kim5_PB00243): sensor histidine kinase KdpD [K07646; EC 2.7.13.3]
kdpE (Kim5_PB00242): response regulator protein KdpE [K07667]
kdpA (Kim5_PB00246): potassium-transporting ATPase A subunit [K01546]
kdpB (Kim5_PB00245): potassium-transporting ATPase B subunit [K01547; EC 7.2.2.6]
kdpC (Kim5_PB00244): potassium-transporting ATPase C subunit [K01548]
Kim5_CH03943: sensor histidine kinase protein [K07649; EC 2.7.13.3]
Kim5_PC00301: sensor histidine kinase protein [K07649; EC 2.7.13.3]
tctD (Kim5_PC00302): transcriptional regulatory protein TctD [K07774]
Kim5_CH03942: response regulator protein [K07774]
Kim5_CH03928: TctA family tripartite tricarboxylate transporter protein [K07793]
Kim5_CH03717: TctA family tripartite tricarboxylate transporter protein [K07793]
Kim5_CH03929: TctB family tripartite tricarboxylate transporter protein [K07794]
Kim5_CH03718: TctB family tripartite tricarboxylate transporter protein [K07794]
Kim5_CH03930: TctC family tripartite tricarboxylate transporter protein [K07795]
Kim5_CH03719: TctC family tripartite tricarboxylate transporter protein [K07795]
ctaA (Kim5_CH01691): heme A synthase [K02259; EC 1.17.99.9]
dnaA (Kim5_CH00377): chromosomal replication initiation protein DnaA [K02313]
Kim5_CH03811: lysylphosphatidylglycerol synthetase domain-containing protein [K14205; EC 2.3.2.3]
chvG (Kim5_CH00035): sensor histidine kinase ChvG [K14980; EC 2.7.13.3]
chvI (Kim5_CH00036): response regulator ChvI [K14981]
Kim5_CH04456: citrate lyase beta subunit protein [K01644; EC 4.1.3.34]
Kim5_PD00059: citrate lyase beta subunit protein [K01644; EC 4.1.3.34]
Kim5_CH01870: response regulator CheY-like domain-containing protein [K07684]
Kim5_PD00565: response regulator CheY-like domain-containing protein [K07684]
Kim5_PD00409: LuxR family transcriptional regulator protein [K07782]
Kim5_CH04367: LuxR family transcriptional regulator protein [K07782]
Kim5_CH00650: LuxR family transcriptional regulator protein [K07782]
ampC (Kim5_CH03466): beta-lactamase [K01467; EC 3.5.2.6]
Kim5_CH01432: fatty acid desaturase protein [K10255; EC 1.14.19.23, 1.14.19.45]
Kim5_CH00801: hypothetical protein [K07346]
Kim5_CH00222: Flp/Fap pilin component protein [K02651]
Kim5_CH04112: Flp/Fap pilin component protein [K02651]
cpaB-1 (Kim5_CH00224): Flp pilus assembly protein CpaB 1 [K02279]
cpaB-2 (Kim5_PD00269): Flp pilus assembly protein CpaB 2 [K02279]
cpaC-1 (Kim5_CH00225): Flp pilus assembly secretion protein CpaC 1 [K02280]
cpaC-2 (Kim5_PD00268): Flp pilus assembly secretion protein CpaC 2 [K02280]
cpaE (Kim5_CH00227): Flp pilus assembly ATP-binding protein CpaE [K02282]
Kim5_PD00263: response regulator/pilus assembly domain-containing protein [K02282]
cpaF-1 (Kim5_CH00228): Flp pilus assembly ATP-binding protein CpaF 1 [K02283; EC 7.4.2.8]
cpaF-2 (Kim5_PD00261): Flp pilus assembly ATP-binding protein CpaF 2 [K02283; EC 7.4.2.8]
Kim5_CH00229: type II secretion system F domain-containing protein [K12510]
Kim5_PD00260: type II secretion system F domain-containing protein [K12510]
Kim5_CH00230: type II secretion system F domain-containing protein [K12511]
Kim5_PD00259: type II secretion system F domain-containing protein [K12511]
glnD (Kim5_CH00406): PII uridylyl-transferase [K00990; EC 2.7.7.59]
glnB-1 (Kim5_CH02214): nitrogen regulatory protein P-II GlnB 1 [K04751]
ntrB (Kim5_CH02106): nitrogen regulation protein NtrB [K07708; EC 2.7.13.3]
ntrC (Kim5_CH02107): nitrogen assimilation regulatory protein NtrC [K07712]
Kim5_CH00730: glutamine synthetase GlnA protein [K01915; EC 6.3.1.2]
Kim5_CH03102: glutamine synthetase GlnA protein [K01915; EC 6.3.1.2]
glnII (Kim5_CH03372): glutamine synthetase 2 [K01915; EC 6.3.1.2]
glnA (Kim5_CH02213): glutamine synthetase [K01915; EC 6.3.1.2]
Kim5_CH01483: glutamine synthetase GlnA protein [K01915; EC 6.3.1.2]
ntrY (Kim5_CH02115): nitrogen regulation protein NtrY [K13598; EC 2.7.13.3]
ntrX (Kim5_CH02116): response regulator nitrogen regulation protein NtrX [K13599]
nifA (Kim5_PA00348): Nif-specific regulatory protein NifA [K02584]
fadA (Kim5_CH00592): acetyl-CoA C-acetyltransferase [K00626; EC 2.3.1.9]
phbA (Kim5_CH04384): acetyl-CoA acetyltransferase [K00626; EC 2.3.1.9]
vraB (Kim5_PC00023): acetyl-CoA C-acetyltransferase VraB [K00626; EC 2.3.1.9]
Kim5_PD00068: acetyl-CoA acetyltransferase protein [K00626; EC 2.3.1.9]
dctB (Kim5_CH03239): C4-dicarboxylate transport sensor histidine kinase DctB [K10125; EC 2.7.13.3]
Kim5_CH03721: sensor histidine kinase protein [K10125; EC 2.7.13.3]
Kim5_CH03720: C4-dicarboxylate transport response regulator protein DctD [K10126]
dctD (Kim5_CH03240): C4-dicarboxylate transport response regulator DctD [K10126]
dctA (Kim5_CH03238): C4-dicarboxylate transport protein DctA [K11103]
rpoN-1 (Kim5_CH00424): RNA polymerase sigma-54 factor RpoN 1 [K03092]
rpoN-2 (Kim5_PA00337): RNA polymerase sigma-54 factor RpoN 2 [K03092]
cheR-1 (Kim5_CH00664): methyl-accepting chemotaxis protein O-methyltransferase 1 [K00575; EC 2.1.1.80]
cheR-2 (Kim5_CH03846): methyl-accepting chemotaxis protein O-methyltransferase 2 [K00575; EC 2.1.1.80]
Kim5_PC00065: protein-glutamate methyltransferase CheR-type protein [K13924; EC 2.1.1.80, 3.1.1.61]
Kim5_CH01008: methyl-accepting chemotaxis protein [K03406]
Kim5_CH01032: methyl-accepting chemotaxis protein [K03406]
Kim5_CH01299: methyl-accepting chemotaxis protein [K03406]
Kim5_CH01419: methyl-accepting chemotaxis protein [K03406]
Kim5_CH00428: methyl-accepting chemotaxis protein [K03406]
Kim5_CH00462: methyl-accepting chemotaxis protein [K03406]
Kim5_CH00565: methyl-accepting chemotaxis protein [K03406]
mcpE (Kim5_CH00659): methyl-accepting chemotaxis protein McpE [K03406]
Kim5_CH00733: methyl-accepting chemotaxis protein [K03406]
Kim5_CH00734: methyl-accepting chemotaxis protein [K03406]
Kim5_CH02685: methyl-accepting chemotaxis protein [K03406]
Kim5_CH03848: methyl-accepting chemotaxis protein [K03406]
Kim5_CH03849: methyl-accepting chemotaxis protein [K03406]
Kim5_CH04212: methyl-accepting chemotaxis protein [K03406]
Kim5_PA00205: methyl-accepting chemotaxis protein [K03406]
Kim5_CH03799: methyl-accepting chemotaxis protein [K03406]
Kim5_CH03041: methyl-accepting chemotaxis protein [K03406]
Kim5_PC00182: methyl-accepting chemotaxis protein [K03406]
Kim5_PC00272: methyl-accepting chemotaxis protein [K03406]
Kim5_PD00127: methyl-accepting chemotaxis protein [K03406]
Kim5_PD00562: methyl-accepting chemotaxis protein [K03406]
Kim5_PC00459: methyl-accepting chemotaxis protein [K05874]
cheW-1 (Kim5_CH00663): chemotaxis signal transduction protein CheW 1 [K03408]
Kim5_CH03850: chemotaxis signal transduction CheW-like protein [K03408]
cheW-3 (Kim5_CH04211): chemotaxis signal transduction protein CheW 3 [K03408]
Kim5_PA00169: chemotaxis signal transduction CheW-like protein [K03408]
Kim5_CH03847: chemotaxis signal transduction CheW-like protein [K03408]
cheW-2 (Kim5_CH03042): chemotaxis signal transduction protein CheW 2 [K03408]
Kim5_PA00170: hypothetical protein [K03408]
cheA-1 (Kim5_CH00662): histidine kinase chemotaxis protein CheA 1 [K03407; EC 2.7.13.3]
cheA-2 (Kim5_CH03851): histidine kinase chemotaxis protein CheA 2 [K03407; EC 2.7.13.3]
Kim5_CH00661: response regulator CheY-like domain-containing protein [K03413]
cheY (Kim5_CH00666): chemotaxis protein CheY [K03413]
Kim5_CH03852: response regulator CheY-like domain-containing protein [K03413]
Kim5_CH03609: response regulator CheY-like domain-containing protein [K03413]
cheB-1 (Kim5_CH00665): methyl-accepting chemotaxis protein methylesterase 1 [K03412; EC 3.1.1.61, 3.5.1.44]
cheB-2 (Kim5_CH03845): methyl-accepting chemotaxis protein methylesterase 2 [K03412; EC 3.1.1.61, 3.5.1.44]
Kim5_PC00064: protein-glutamate methylesterase CheB-type protein [K03412; EC 3.1.1.61, 3.5.1.44]
Kim5_CH01462: sensor histidine kinase protein [K07716; EC 2.7.13.3]
Kim5_CH02571: sensor histidine kinase protein [K07716; EC 2.7.13.3]
pleD (Kim5_CH01758): response regulator PleD [K02488; EC 2.7.7.65]
Kim5_CH01417: sensor histidine kinase protein [K11357; EC 2.7.13.3]
divK (Kim5_CH01757): polar-differentiation response regulator DivK [K11443]
Kim5_CH02451: sensor histidine kinase/response regulator hybrid protein [K13587; EC 2.7.13.3]
Kim5_CH03610: hypothetical protein [K13588]
ctrA (Kim5_CH03608): cell cycle response regulator CtrA [K13584]
Kim5_CH03915: response regulator CheY-like domain-containing protein [K13589]
Kim5_CH04149: response regulator CheY-like domain-containing protein [K13589]
Kim5_CH03669: cyclic nucleotide-binding domain-containing protein [K10914]
Kim5_CH03659: Crp family transcriptional regulator protein [K10914]
glsA (Kim5_CH02433): glutaminase [K01425; EC 3.5.1.2]
regB (Kim5_CH00060): sensor histidine kinase RegB [K15011; EC 2.7.13.3]
actR (Kim5_CH00059): acid tolerance response regulator ActR [K15012]
petA (Kim5_CH03303): ubiquinol--cytochrome-c reductase iron-sulfur subunit [K00411; EC 7.1.1.8]
petB (Kim5_CH03302): cytochrome b [K00412]
petC (Kim5_CH03301): cytochrome c1 [K00413]
cycM (Kim5_CH00150): cytochrome-c CycM [K08738]
Kim5_CH02763: cytochrome-c class 1 protein [K08738]
Kim5_PB00094: cytochrome-c protein [K08738]
fixN (Kim5_PA00435): cbb3-type cytochrome-c oxidase subunit FixN [K00404; EC 7.1.1.9]
fixO (Kim5_PA00434): cbb3-type cytochrome-c oxidase subunit FixO [K00405]
fixQ (Kim5_PA00433): cbb3-type cytochrome-c oxidase subunit FixQ [K00407]
fixP (Kim5_PA00432): cbb3-type cytochrome-c oxidase subunit FixP [K00406]
cydA (Kim5_PD00469): cytochrome d ubiquinol oxidase subunit 1 [K00425; EC 7.1.1.7]
cydB (Kim5_PD00470): cytochrome d ubiquinol oxidase subunit 2 [K00426; EC 7.1.1.7]
Kim5_PD00471: Cyd operon protein YbgT-like protein [K00424; EC 7.1.1.7]
Kim5_CH01687: polysaccharide biosynthesis/export protein [K01991]
Kim5_CH03506: polysaccharide export protein [K01991]
Kim5_PC00418: polysaccharide export protein [K01991]
Kim5_PD00369: polysaccharide biosynthesis/export protein [K01991]
Kim5_CH01688: lipopolysaccharide biosynthesis protein [K16692; EC 2.7.10.3]
Kim5_CH00246: glycoside hydrolase family 5 protein [K01179; EC 3.2.1.4]
Kim5_CH00077: endoglucanase protein [K01179; EC 3.2.1.4]
